RNA biosynthesis > RNA polymerase I-dependent transcription > basal transcription factor (TFIa/RRN3)
Arabidopsis thaliana, MapMan bin assignment (PLAZA 5.0)

Identifier: 15.2.1
Parent bin: RNA biosynthesis > RNA polymerase I-dependent transcription

Genes assigned to this bin (3):
- AT1G30590 (RNA polymerase I specific transcription initiation factor RRN3 protein)
- AT2G34750 (RNA polymerase I specific transcription initiation factor RRN3 protein)
- AT2G39240 (RNA polymerase I specific transcription initiation factor RRN3 protein)
